Organism: Salibacterium salarium. Proteins placed by automatic annotation (unreviewed entries).

Sub-pathway: IMP from 5-formamido-1-(5-phospho-D-ribosyl)imidazole-4-carboxamide
Step 1 of 1: IMP cyclohydrolase (EC 3.5.4.10); phosphoribosylaminoimidazolecarboxamide formyltransferase (EC 2.1.2.3). Genes: purH (D7Z54_34470, A0A3R9NYD8), purH (D7Z54_19140, A0A428N066)
  IMP + H2O = 5-formamido-1-(5-phospho-D-ribosyl)imidazole-4-carboxamide [RHEA:18445]
  (6R)-10-formyltetrahydrofolate + 5-amino-1-(5-phospho-beta-D-ribosyl)imidazole-4-carboxamide = 5-formamido-1-(5-phospho-D-ribosyl)imidazole-4-carboxamide + (6S)-5,6,7,8-tetrahydrofolate [RHEA:22192]

Sub-pathway: N(1)-(5-phospho-D-ribosyl)glycinamide from 5-phospho-alpha-D-ribose 1-diphosphate
Step 1 of 2: amidophosphoribosyltransferase (EC 2.4.2.14). Genes: purF (D7Z54_19125, A0A3R9QIY5), purF (D7Z54_24825, A0A3R9RA48)
  5-phospho-beta-D-ribosylamine + L-glutamate + diphosphate = 5-phospho-alpha-D-ribose 1-diphosphate + L-glutamine + H2O [RHEA:14905]
Step 2 of 2: phosphoribosylamine--glycine ligase (EC 6.3.4.13). Genes: purD (D7Z54_19145, A0A3R9P5P6)
  5-phospho-beta-D-ribosylamine + glycine + ATP = N(1)-(5-phospho-beta-D-ribosyl)glycinamide + ADP + phosphate + H(+) [RHEA:17453]

Sub-pathway: N(2)-formyl-N(1)-(5-phospho-D-ribosyl)glycinamide from N(1)-(5-phospho-D-ribosyl)glycinamide (10-formyl THF route)
Step 1 of 1: phosphoribosylglycinamide formyltransferase 1 (EC 2.1.2.2). Genes: purN (D7Z54_19135, A0A3R9PIY7), purN (D7Z54_24835, A0A428MX51)
  N(1)-(5-phospho-beta-D-ribosyl)glycinamide + (6R)-10-formyltetrahydrofolate = N(2)-formyl-N(1)-(5-phospho-beta-D-ribosyl)glycinamide + (6S)-5,6,7,8-tetrahydrofolate + H(+) [RHEA:15053]

Sub-pathway: N(2)-formyl-N(1)-(5-phospho-D-ribosyl)glycinamide from N(1)-(5-phospho-D-ribosyl)glycinamide (formate route)
Step 1 of 1: phosphoribosylglycinamide formyltransferase 2 (EC 6.3.1.21). Genes: purT (D7Z54_18390, A0A428N0X6)
  N(1)-(5-phospho-beta-D-ribosyl)glycinamide + formate + ATP = N(2)-formyl-N(1)-(5-phospho-beta-D-ribosyl)glycinamide + ADP + phosphate + H(+) [RHEA:24829]

Sub-pathway: 5-amino-1-(5-phospho-D-ribosyl)imidazole from N(2)-formyl-N(1)-(5-phospho-D-ribosyl)glycinamide
Step 1 of 2: phosphoribosylformylglycinamidine synthase (EC 6.3.5.3). Genes: purL (D7Z54_24820, A0A3R9P482), purS (D7Z54_19110, A0A3R9QJD4), purL (D7Z54_19120, A0A3R9QRD9), purS (D7Z54_24810, A0A428MX37)
  N(2)-formyl-N(1)-(5-phospho-beta-D-ribosyl)glycinamide + L-glutamine + ATP + H2O = 2-formamido-N(1)-(5-O-phospho-beta-D-ribosyl)acetamidine + L-glutamate + ADP + phosphate + H(+) [RHEA:17129]
Step 1 of 2: phosphoribosylformylglycinamidine synthase (EC 6.3.5.3); glutaminase (EC 3.5.1.2). Genes: purQ (D7Z54_19115, A0A3R9P312), purQ (D7Z54_24815, A0A3R9PHE4)
  N(2)-formyl-N(1)-(5-phospho-beta-D-ribosyl)glycinamide + L-glutamine + ATP + H2O = 2-formamido-N(1)-(5-O-phospho-beta-D-ribosyl)acetamidine + L-glutamate + ADP + phosphate + H(+) [RHEA:17129]
  L-glutamine + H2O = L-glutamate + NH4(+) [RHEA:15889]
Step 2 of 2: phosphoribosylformylglycinamidine cyclo-ligase (EC 6.3.3.1). Genes: purM (D7Z54_24830, A0A3R9Q030), purM (D7Z54_19130, A0A3R9WR11)
  2-formamido-N(1)-(5-O-phospho-beta-D-ribosyl)acetamidine + ATP = 5-amino-1-(5-phospho-beta-D-ribosyl)imidazole + ADP + phosphate + H(+) [RHEA:23032]

Sub-pathway: 5-amino-1-(5-phospho-D-ribosyl)imidazole-4-carboxylate from 5-amino-1-(5-phospho-D-ribosyl)imidazole (N5-CAIR route)
Step 1 of 2: 5-(carboxyamino)imidazole ribonucleotide synthase (EC 6.3.4.18). Genes: purK (D7Z54_24795, A0A428MXE3), purK (D7Z54_19095, A0A428N060)
  5-amino-1-(5-phospho-beta-D-ribosyl)imidazole + hydrogencarbonate + ATP = 5-carboxyamino-1-(5-phospho-D-ribosyl)imidazole + ADP + phosphate + 2 H(+) [RHEA:19317]
Step 2 of 2: 5-(carboxyamino)imidazole ribonucleotide mutase (EC 5.4.99.18). Genes: purE (D7Z54_19090, A0A3R9Q1Q3), purE (D7Z54_24790, A0A428MX27)
  5-carboxyamino-1-(5-phospho-D-ribosyl)imidazole + H(+) = 5-amino-1-(5-phospho-D-ribosyl)imidazole-4-carboxylate [RHEA:13193]

Sub-pathway: 5-amino-1-(5-phospho-D-ribosyl)imidazole-4-carboxamide from 5-amino-1-(5-phospho-D-ribosyl)imidazole-4-carboxylate
Step 1 of 2: phosphoribosylaminoimidazolesuccinocarboxamide synthase (EC 6.3.2.6). Genes: purC (D7Z54_24805, A0A428MX50), purC (D7Z54_19105, A0A428N0C8)
  5-amino-1-(5-phospho-D-ribosyl)imidazole-4-carboxylate + L-aspartate + ATP = (2S)-2-[5-amino-1-(5-phospho-beta-D-ribosyl)imidazole-4-carboxamido]succinate + ADP + phosphate + 2 H(+) [RHEA:22628]
Step 2 of 2: adenylosuccinate lyase (EC 4.3.2.2). Genes: purB (D7Z54_19100, A0A3R9P754), purB (D7Z54_24800, A0A428MX60)
  (2S)-2-[5-amino-1-(5-phospho-beta-D-ribosyl)imidazole-4-carboxamido]succinate = 5-amino-1-(5-phospho-beta-D-ribosyl)imidazole-4-carboxamide + fumarate [RHEA:23920]
  N(6)-(1,2-dicarboxyethyl)-AMP = fumarate + AMP [RHEA:16853]

Sub-pathway: formate from 10-formyl-5,6,7,8-tetrahydrofolate
Step 1 of 1: formyltetrahydrofolate deformylase (EC 3.5.1.10). Genes: purU (D7Z54_12790, A0A428N3N5), purU (D7Z54_06625, A0A428N787)
  (6R)-10-formyltetrahydrofolate + H2O = (6S)-5,6,7,8-tetrahydrofolate + formate + H(+) [RHEA:19833]

Not placed at a step:
Other members. Genes: D7Z54_07085 (A0A428N5X0)

Pathway: IMP biosynthesis via de novo pathway (purine metabolism) in Salibacterium salarium.
